Sec pathway in Aquisalimonas 2447

Genome GCF_012044895.1 (Gammaproteobacteria); 8 of 9 orthologous groups present.

- SecA, Preprotein translocase subunit SecA (COG0653): KU884_RS14395 (WP_167783276.1, 915 aa)
- SecB, Preprotein translocase subunit SecB (COG1952): KU884_RS00090 (WP_167780711.1, 173 aa)
- SecE, Preprotein translocase subunit SecE (COG0690): KU884_RS15215 (WP_167783426.1, 125 aa)
- SecG, Protein translocase subunit SecG (COG1314): KU884_RS02925 (WP_167781218.1, 122 aa)
- SecY, Preprotein translocase subunit SecY (COG0201): KU884_RS15050 (WP_167783393.1, 443 aa)
- Srp, Signal recognition particle GTPase Srp/Ffh (COG0541): KU884_RS14230 (WP_167783247.1, 463 aa)
- FtsY, Signal recognition particle GTPase FtsY (COG0552): KU884_RS17515 (WP_167783820.1, 334 aa)
- YidC, Membrane protein insertase Oxa1/YidC/SpoIIIJ (COG0706): KU884_RS18780 (WP_167784047.1, 562 aa)
Not found in this genome: Oxa1 (COG1422)
